A KEGG organism pathway
Organism: Marinobacter adhaerens (Prokaryotes > Bacteria > other Gammaproteobacteria > Marinobacter)
The steps and any description are KEGG's general ones. This genome's genes are matched to them by orthology.

Reactions
  L-Methionine => S-Adenosyl-L-methionine. Orthophosphate + Diphosphate + S-Adenosyl-L-methionine <=> ATP + L-Methionine + H2O (R00177, EC 2.5.1.6). Catalysed by S-adenosylmethionine synthetase: metK (HP15_2915).
  3-Dehydroshikimate => 3,5-Dehydroshikimate. 3-Dehydroshikimate + NADP+ <=> 3,5-Dehydroshikimate + NADPH + H+ (R12885, EC 1.1.1.25). Catalysed by shikimate dehydrogenase: aroE (HP15_3750).

The pathway described above: Biosynthesis of various plant secondary metabolites - Marinobacter adhaerens
KEGG pathway mad00999
Class: Metabolism > Biosynthesis of other secondary metabolites
